Pathway: Folate biosynthesis - Blattabacterium sp. BPLAN (Periplaneta americana)
KEGG pathway bpi00790
Organism: Blattabacterium sp. BPLAN (Periplaneta americana) (Prokaryotes > Bacteria > Bacteroidota > Blattabacterium)
Genes are placed on KEGG's reference pathway by orthology. The organism may not use every step.
Class: Metabolism > Metabolism of cofactors and vitamins

[Tetrahydrofolate biosynthesis, GTP => THF (module M00126, partly present)]
1) GTP => Formamidopyrimidine nucleoside triphosphate. GTP + H2O <=> Formamidopyrimidine nucleoside triphosphate (R00428, EC 3.5.4.16). Catalysed by GTP cyclohydrolase IA: folE (BPLAN_070).
2) Formamidopyrimidine nucleoside triphosphate => 2,5-Diaminopyrimidine nucleoside triphosphate. Formamidopyrimidine nucleoside triphosphate + H2O <=> 2,5-Diaminopyrimidine nucleoside triphosphate + Formate (R05046, EC 3.5.4.16). Catalysed by GTP cyclohydrolase IA: folE.
3) 2,5-Diaminopyrimidine nucleoside triphosphate <=> 2,5-Diamino-6-(5'-triphosphoryl-3',4'-trihydroxy-2'-oxopentyl)-amino-4-oxopyrimidine (R05048, EC 3.5.4.16). Catalysed by GTP cyclohydrolase IA: folE.
4) 2,5-Diamino-6-(5'-triphosphoryl-3',4'-trihydroxy-2'-oxopentyl)-amino-4-oxopyrimidine => 7,8-Dihydroneopterin 3'-triphosphate. 7,8-Dihydroneopterin 3'-triphosphate + H2O <=> 2,5-Diamino-6-(5'-triphosphoryl-3',4'-trihydroxy-2'-oxopentyl)-amino-4-oxopyrimidine (R04639, EC 3.5.4.16). Catalysed by GTP cyclohydrolase IA: folE.
5) 7,8-Dihydroneopterin 3'-triphosphate => Dihydroneopterin phosphate. Reaction R04638. No gene is listed for this step.
6) Dihydroneopterin phosphate => 7,8-Dihydroneopterin. Reaction R04621. No gene is listed for this step.
7) 7,8-Dihydroneopterin => 6-(Hydroxymethyl)-7,8-dihydropterin. 7,8-Dihydroneopterin <=> Glycolaldehyde + 6-(Hydroxymethyl)-7,8-dihydropterin (R03504, EC 4.1.2.25). Catalysed by 7,8-dihydroneopterin aldolase/epimerase/oxygenase: folB (BPLAN_348).
8) 6-(Hydroxymethyl)-7,8-dihydropterin => 6-Hydroxymethyl-7,8-dihydropterin diphosphate. Reaction R03503. No gene is listed for this step.
9) From the product of step 7: 6-(Hydroxymethyl)-7,8-dihydropterin => Dihydropteroate. 6-(Hydroxymethyl)-7,8-dihydropterin + 4-Aminobenzoate <=> Dihydropteroate + H2O (R03066, EC 2.5.1.15). Catalysed by dihydropteroate synthase: folP (BPLAN_533).
10) From the product of step 8: 6-Hydroxymethyl-7,8-dihydropterin diphosphate => Dihydropteroate. 6-Hydroxymethyl-7,8-dihydropterin diphosphate + 4-Aminobenzoate <=> Diphosphate + Dihydropteroate (R03067, EC 2.5.1.15). Catalysed by dihydropteroate synthase: folP.
11) Dihydropteroate => Dihydrofolate. ATP + Dihydropteroate + L-Glutamate <=> ADP + Orthophosphate + Dihydrofolate (R02237, EC 6.3.2.12, 6.3.2.17). Catalysed by dihydrofolate synthase / folylpolyglutamate synthase: folC (BPLAN_453).
12) Dihydrofolate <=> Tetrahydrofolate. Tetrahydrofolate + NAD+ <=> Dihydrofolate + NADH + H+ (R00936, EC 1.5.1.3). Catalysed by dihydrofolate reductase: folA (BPLAN_191). Alternatively: Tetrahydrofolate + NADP+ <=> Dihydrofolate + NADPH + H+ (R00939, EC 1.5.1.3). Catalysed by dihydrofolate reductase: folA.

[PreQ1 biosynthesis, GTP => 7-Aminomethyl-7-deazaguanine (module M00988, partly present)]
1) GTP => Formamidopyrimidine nucleoside triphosphate. Reaction R00428 (folE), as in step 1 of module M00126.
2) Formamidopyrimidine nucleoside triphosphate => 2,5-Diaminopyrimidine nucleoside triphosphate. Reaction R05046 (folE), as in step 2 of module M00126.
3) 2,5-Diaminopyrimidine nucleoside triphosphate => 2,5-Diamino-6-(5'-triphosphoryl-3',4'-trihydroxy-2'-oxopentyl)-amino-4-oxopyrimidine. Reaction R05048 (folE), as in step 3 of module M00126.
4) 2,5-Diamino-6-(5'-triphosphoryl-3',4'-trihydroxy-2'-oxopentyl)-amino-4-oxopyrimidine => 7,8-Dihydroneopterin 3'-triphosphate. Reaction R04639 (folE), as in step 4 of module M00126.
5) 7,8-Dihydroneopterin 3'-triphosphate => 6-Carboxy-5,6,7,8-tetrahydropterin. 7,8-Dihydroneopterin 3'-triphosphate + H2O <=> 6-Carboxy-5,6,7,8-tetrahydropterin + Acetaldehyde + Triphosphate (R09959, EC 4.1.2.50). Catalysed by 6-pyruvoyltetrahydropterin/6-carboxytetrahydropterin synthase: sscR (BPLAN_446).
6) 6-Carboxy-5,6,7,8-tetrahydropterin => 7-Carboxy-7-carbaguanine. 6-Carboxy-5,6,7,8-tetrahydropterin <=> 7-Carboxy-7-carbaguanine + Ammonia (R10002, EC 4.3.99.3). Catalysed by 7-carboxy-7-deazaguanine synthase: BPLAN_199.
7) 7-Carboxy-7-carbaguanine => 7-Cyano-7-carbaguanine. Reaction R09978. No gene is listed for this step.
8) 7-Cyano-7-carbaguanine => 7-Aminomethyl-7-carbaguanine. Reaction R07605. No gene is listed for this step.

[Further reactions]
* 7,8-Dihydroneopterin 3'-triphosphate => 6-Pyruvoyltetrahydropterin. 7,8-Dihydroneopterin 3'-triphosphate <=> 6-Pyruvoyltetrahydropterin + Triphosphate (R04286, EC 4.2.3.12). Catalysed by 6-pyruvoyltetrahydropterin/6-carboxytetrahydropterin synthase: sscR.
* 7,8-Dihydroneopterin => 7,8-Dihydroxanthopterin. 7,8-Dihydroneopterin + Oxygen <=> 7,8-Dihydroxanthopterin + Formate + Glycolaldehyde (R11037, EC 1.13.11.81). Catalysed by 7,8-dihydroneopterin aldolase/epimerase/oxygenase: folB.
* 7,8-Dihydroneopterin <=> 7,8-Dihydromonapterin (R11073, EC 5.1.99.8). Catalysed by 7,8-dihydroneopterin aldolase/epimerase/oxygenase: folB.
* Dihydrofolate <=> Folate. Dihydrofolate + NAD+ <=> Folate + NADH + H+ (R02235, EC 1.5.1.3). Catalysed by dihydrofolate reductase: folA.
* Folate => Tetrahydrofolate. Tetrahydrofolate + 2 NAD+ <=> Folate + 2 NADH + 2 H+ (R00937, EC 1.5.1.3). Catalysed by dihydrofolate reductase: folA.
* Tetrahydrofolate <=> THF-L-glutamate. ATP + Tetrahydrofolate + L-Glutamate <=> ADP + Orthophosphate + THF-L-glutamate (R00942, EC 6.3.2.17). Catalysed by dihydrofolate synthase / folylpolyglutamate synthase: folC.
* Folate => Tetrahydrofolate. Tetrahydrofolate + 2 NADP+ <=> Folate + 2 NADPH + 2 H+ (R00940, EC 1.5.1.3). Catalysed by dihydrofolate reductase: folA.
* Dihydrofolate <=> Folate. Dihydrofolate + NADP+ <=> Folate + NADPH + H+ (R02236, EC 1.5.1.3). Catalysed by dihydrofolate reductase: folA.
* 7,8-Dihydrobiopterin => Tetrahydrobiopterin. Tetrahydrobiopterin + NADP+ <=> 7,8-Dihydrobiopterin + NADPH + H+ (R11765, EC 1.5.1.3). Catalysed by dihydrofolate reductase: folA.
* THF-polyglutamate <=> THF-polyglutamate. ATP + THF-polyglutamate(n) + L-Glutamate <=> ADP + Orthophosphate + THF-polyglutamate(n+1) (R04241, EC 6.3.2.17). Catalysed by dihydrofolate synthase / folylpolyglutamate synthase: folC.

[Compounds on the reference map, across all species]
GTP; Tetrahydrofolate; 5-Phospho-alpha-D-ribose 1-diphosphate; 4-Hydroxybenzoate; Chorismate; Glycolaldehyde; Dihydrobiopterin; Tetrahydrobiopterin; Dihydrofolate; Folate; 4-Aminobenzoate; Sepiapterin; Dihydropteroate; 5,6,7,8-Tetrahydromethanopterin; 6-(Hydroxymethyl)-7,8-dihydropterin; 2,5-Diamino-6-(5-phospho-D-ribosylamino)pyrimidin-4(3H)-one; Pyrimidodiazepine; 7,8-Dihydrobiopterin; THF-polyglutamate; 6-Pyruvoyltetrahydropterin; 6-Lactoyl-5,6,7,8-tetrahydropterin; 6-Hydroxymethyl-7,8-dihydropterin diphosphate; 7,8-Dihydroneopterin; 7,8-Dihydroneopterin 3'-triphosphate; Formamidopyrimidine nucleoside triphosphate; 2,5-Diaminopyrimidine nucleoside triphosphate; Molybdopterin; Dihydroneopterin phosphate; Neopterin; 7,8-Dihydromethanopterin; 2,5-Diamino-6-(5'-triphosphoryl-3',4'-trihydroxy-2'-oxopentyl)-amino-4-oxopyrimidine; Biopterin; THF-L-glutamate; 4-Amino-4-deoxychorismate; 4a-Hydroxytetrahydrobiopterin; 7-Cyano-7-carbaguanine; 7-Aminomethyl-7-carbaguanine; Molybdoenzyme molybdenum cofactor; Precursor Z; Tetrahydrosarcinapterin; Adenylated molybdopterin; Guanylyl molybdenum cofactor; 6-Carboxy-5,6,7,8-tetrahydropterin; 7-Carboxy-7-carbaguanine; L-threo-Tetrahydrobiopterin; 4-(beta-D-Ribofuranosyl)aniline 5'-phosphate; N-[(7,8-Dihydropterin-6-yl)methyl]-4-(beta-D-ribofuranosyl)aniline 5'-phosphate; 7,8-Dihydroneopterin 2'-phosphate; 7,8-Dihydroneopterin 2',3'-cyclic phosphate; 5,6,7,8-Tetrahydromonapterin; 7,8-Dihydromonapterin; 7,8-Dihydroxanthopterin; 7,8-Dihydromonapterin 3'-triphosphate; 4-(beta-D-Ribofuranosyl)phenol 5'-phosphate; (8S)-3',8-Cyclo-7,8-dihydroguanosine 5'-triphosphate; Cytidylyl molybdenum cofactor; Thio-molybdenum cofactor; 6-(1'-Hydroxy-2'-oxopropyl)-tetrahydropterin

[Related pathways]
* Purine metabolism; Phenylalanine, tyrosine and tryptophan biosynthesis; One carbon pool by folate; Methane metabolism
